Organism: Actinidia chinensis
Source: MapMan bin assignment (PLAZA 5.0)

Genes assigned to this bin (1):
- Actinidia08667

MapMan bin: Photosynthesis > photophosphorylation > photosystem II > photosynthetic acclimation > regulatory phosphorylation > phosphatase (PPH1/TAP38)
Identifier: 1.1.1.5.1.3
Parent bin: Photosynthesis > photophosphorylation > photosystem II > photosynthetic acclimation > regulatory phosphorylation
